Path2Models BMID000000141409: N-Glycan biosynthesis
Organism: Moniliophthora perniciosa (strain FA553 / isolate CP02)
15 reactions and 19 genes.
The model assigns no subsystems; reactions are grouped by the KEGG pathway of their KEGG reaction, so a group may be only a fragment of its pathway. Arrows are two-way because the pipeline did not curate directions.

1. MNXR16404_i, EC 3.2.1.84
   H2O + MNXM9298 <=> D-glucopyranose + MNXM9295  (intracellular)
   Genes: MPER_05570

2. MNXR16405_i, EC 3.2.1.84
   H2O + MNXM9295 <=> D-glucopyranose + MNXM6479  (intracellular)
   Genes: MPER_05570

3. R05982_c (MNXR16406_i), EC 3.2.1.113
   4 H2O + MNXM6479 <=> 4 D-mannopyranose + MNXM9328  (intracellular)
   Genes: MPER_07540 or MPER_07846 or MPER_10851

4. GDP-D-mannose:D-Man-alpha-(1->3)-D-Man-beta-(1->4)-D-GlcNAc-beta-(1->4)-D-GlcNAc-diphosphodolichol alpha-6-mannosyltransferase (MNXR60052_i), EC 2.4.1.257
   GDP(2-) + MNXM9296 <=> alpha-D-Mannosyl-beta-D-mannosyl-diacetylchitobiosyldiphosphodolichol + GDP-alpha-D-mannose  (intracellular)
   Genes: MPER_07727

5. GDPmannose:glycolipid 1,3-alpha-D-mannosyltransferase (MNXR59757_i), EC 2.4.1.132
   GDP(2-) + alpha-D-Mannosyl-beta-D-mannosyl-diacetylchitobiosyldiphosphodolichol <=> beta-D-Mannosyldiacetylchitobiosyldiphosphodolichol + GDP-alpha-D-mannose  (intracellular)
   Genes: MPER_07727

6. GDPmannose:chitobiosyldiphosphodolichol beta-D-mannosyltransferase (MNXR59659_i), EC 2.4.1.142
   GDP(2-) + beta-D-Mannosyldiacetylchitobiosyldiphosphodolichol <=> N,N'-Diacetylchitobiosyldiphosphodolichol + GDP-alpha-D-mannose  (intracellular)
   Genes: MPER_15901

7. UDP-N-acetyl-D-glucosamine:N-acetyl-D-glucosaminyl diphosphodolichol N-acetyl-D-glucosaminyltransferase (MNXR59657_i), EC 2.4.1.141
   H(+) + UDP + N,N'-Diacetylchitobiosyldiphosphodolichol <=> UDP-N-acetyl-alpha-D-glucosamine(2-) + N-Acetyl-D-glucosaminyldiphosphodolichol  (intracellular)
   Genes: MPER_09768

8. UDP-N-acetyl-D-glucosamine:dolichyl-phosphate N-acetyl-D-glucosamine phosphotransferase (MNXR35552_i), EC 2.7.8.15
   UDP-N-acetyl-alpha-D-glucosamine(2-) + Dolichyl phosphate <=> UMP(2-) + N-Acetyl-D-glucosaminyldiphosphodolichol  (intracellular)
   Genes: MPER_04338

9. MNXR59987_i, EC 2.4.1.144
   MNXM4136 + UDP-N-acetyl-alpha-D-glucosamine(2-) <=> MNXM13387 + UDP  (intracellular)
   Genes: MPER_04845 or MPER_14526

10. R05976_c (MNXR36248_i), EC 2.4.99.18
   Dolichyl diphosphate + MNXM9288 <=> Protein asparagine + MNXM9308  (intracellular)
   Genes: MPER_06208 or MPER_08282 or MPER_08511 or MPER_09940

11. R06262_c (MNXR36300_i), EC 2.4.1.267
   Dolichyl phosphate + MNXM9336 <=> (alpha-D-Mannosyl)8-beta-D-mannosyl-diacetylchitobiosyldiphosphodolichol + Dolichyl beta-D-glucosyl phosphate  (intracellular)
   Genes: MPER_10344

12. R06261_c (MNXR36299_i), EC 2.4.1.261
   Dolichyl phosphate D-mannose + MNXM9273 <=> (alpha-D-Mannosyl)8-beta-D-mannosyl-diacetylchitobiosyldiphosphodolichol + Dolichyl phosphate  (intracellular)
   Genes: MPER_09690

13. MNXR36298_i, EC 2.4.1.260
   Dolichyl phosphate + MNXM9273 <=> Dolichyl phosphate D-mannose + MNXM9265  (intracellular)
   Genes: MPER_04378

14. R06259_c (MNXR36297_i), EC 2.4.1.259
   Dolichyl phosphate + MNXM9265 <=> Dolichyl phosphate D-mannose + MNXM9262  (intracellular)
   Genes: MPER_09690

15. R06258_c (MNXR36296_i), EC 2.4.1.258
   Dolichyl phosphate + MNXM9262 <=> Dolichyl phosphate D-mannose + (alpha-D-Mannosyl)4-beta-D-mannosyl-diacetylchitobiosyldiphosphodolichol  (intracellular)
   Genes: MPER_09769 or MPER_10573

Genes: MPER_10344, MPER_04378, MPER_09690, MPER_09769, MPER_10573, MPER_04845, MPER_14526, MPER_07540, MPER_07846, MPER_10851, MPER_05570, MPER_07727, MPER_15901, MPER_09768, MPER_04338, MPER_06208, MPER_08282, MPER_08511, MPER_09940